Amino Acid Metabolism in Helicobacter typhlonius
Subsystem of EMBL GEMs Helicobacter typhlonius, a genome-scale metabolic model of Helicobacter typhlonius. It holds 4 reactions and 3 genes.
The model file names no subsystems; reactions are grouped by the subsystem or pathway that their identifiers have in BiGG, VMH, KEGG or MetaCyc, so a group may be only a fragment of its pathway.

1. Carboxyspermidine dehydrogenase, EC 1.5.1.43
   L-Aspartate 4-semialdehyde + H+ + NADPH + Putrescine => H2O + NADP+ + Carboxyspermidine  (cytosol)
   Genes: BN2458_RS00335 [WP_058122005_1]

2. Carboxynorspermidine decarboxylase, EC 4.1.1.96
   H+ + Carboxyspermidine => CO2 + Spermidine  (cytosol)
   Genes: WP_034343825.1

3. Pyridoxal-5-phosphate synthase
   Glyceraldehyde 3-phosphate + L-Glutamine + Alpha-D-Ribose 5-phosphate => L-Glutamate + H+ + 3 H2O + Phosphate + Pyridoxal 5'-phosphate  (cytosol)

4. Ornithine transacetylase, EC 2.3.1.35
   N2-Acetyl-L-ornithine + L-Glutamate <=> N-Acetyl-L-glutamate + Ornithine  (cytosol)
   Genes: argJ [WP_034343524_1]

Genes: WP_034343825.1, BN2458_RS00335, argJ